Purine nucleoside salvage in Sharpea porci

Class: Purine metabolism. Proteins placed by automatic annotation (unreviewed entries).

Member: purine-nucleoside phosphorylase (EC 2.4.2.1). Genes: FYJ79_09800 (A0A844FUX0)
  a purine 2'-deoxy-D-ribonucleoside + phosphate = a purine nucleobase + 2-deoxy-alpha-D-ribose 1-phosphate [RHEA:36431]
